Eremothecium_sinecaudum (Yeast-Species-GEMs, models): Valine, leucine and isoleucine biosynthesis
Organism: Eremothecium sinecaudum
22 reactions and 10 genes.

1. 2-oxo-4-methyl-3-carboxypentanoate decarboxylation (r_0030), EC 2.6.1.42
   (2S)-2-isopropyl-3-oxosuccinate + H+ → 4-methyl-2-oxopentanoate + CO2  (mitochondrion)
   Genes: A0A0X8HUY9_9SACH
   KEGG R01652; MetaNetX MNXR102180

2. leucine transaminase (r_0700), EC 2.6.1.42
   2-oxoglutarate + L-leucine ⇌ 4-methyl-2-oxopentanoate + L-glutamate  (mitochondrion)
   Genes: A0A0X8HUY9_9SACH
   KEGG R01090; MetaNetX MNXR96229

3. isoleucine transaminase (r_0664), EC 2.6.1.42
   2-oxoglutarate + L-isoleucine ⇌ (S)-3-methyl-2-oxopentanoate + L-glutamate  (mitochondrion)
   Genes: A0A0X8HUY9_9SACH
   KEGG R02199; MetaNetX MNXR96228

4. valine transaminase, mitochondiral (r_1088), EC 2.6.1.42
   2-oxoglutarate + L-valine ⇌ 3-methyl-2-oxobutanoate + L-glutamate  (mitochondrion)
   Genes: A0A0X8HUY9_9SACH
   KEGG R01214; MetaNetX MNXR96230

5. 2-isopropylmalate synthase (r_0025), EC 2.3.3.13
   3-methyl-2-oxobutanoate + acetyl-CoA + H2O → 2-isopropylmalate + CoA + H+  (mitochondrion)
   Genes: A0A120K1U0_9SACH
   KEGG R01213; MetaNetX MNXR100879

6. 3-isopropylmalate dehydratase (r_0060), EC 4.2.1.33
   (2R,3S)-3-isopropylmalate ⇌ 2-isopropylmaleic acid + H2O  (cytoplasm)
   Genes: A0A0X8HVM0_9SACH
   KEGG R04001; MetaNetX MNXR100827

7. 2-isopropylmalate hydratase (r_0023), EC 4.2.1.33
   2-isopropylmaleic acid + H2O ⇌ 2-isopropylmalate  (cytoplasm)
   Genes: A0A0X8HVM0_9SACH
   KEGG R03968; MetaNetX MNXR100826

8. 3-isopropylmalate dehydrogenase (r_0061), EC 1.1.1.85
   (2R,3S)-3-isopropylmalate + NAD → (2S)-2-isopropyl-3-oxosuccinate + H+ + NADH  (cytoplasm)
   Genes: A0A109UYH1_9SACH
   KEGG R04426; MetaNetX MNXR100878

9. 2-oxo-4-methyl-3-carboxypentanoate decarboxylation (r_0029), EC 2.6.1.42
   (2S)-2-isopropyl-3-oxosuccinate + H+ → 4-methyl-2-oxopentanoate + CO2  (cytoplasm)
   Genes: A0A0X8HUY9_9SACH
   KEGG R01652; MetaNetX MNXR102180

10. leucine transaminase (r_0699), EC 2.6.1.42
   2-oxoglutarate + L-leucine ⇌ 4-methyl-2-oxopentanoate + L-glutamate  (cytoplasm)
   Genes: A0A0X8HUY9_9SACH
   KEGG R01090; MetaNetX MNXR96229

11. isoleucine transaminase (r_0663), EC 2.6.1.42
   2-oxoglutarate + L-isoleucine ⇌ (S)-3-methyl-2-oxopentanoate + L-glutamate  (cytoplasm)
   Genes: A0A0X8HUY9_9SACH
   KEGG R02199; MetaNetX MNXR96228

12. valine transaminase (r_1087), EC 2.6.1.42
   2-oxoglutarate + L-valine ⇌ 3-methyl-2-oxobutanoate + L-glutamate  (cytoplasm)
   Genes: A0A0X8HUY9_9SACH
   KEGG R01214; MetaNetX MNXR96230

13. 2-isopropylmalate synthase (r_0024), EC 2.3.3.13
   3-methyl-2-oxobutanoate + acetyl-CoA + H2O → 2-isopropylmalate + CoA + H+  (cytoplasm)
   Genes: A0A120K1U0_9SACH
   KEGG R01213; MetaNetX MNXR100879

14. acetolactate synthase (r_0097), EC 2.2.1.6
   H+ + 2 pyruvate → 2-acetyllactic acid + CO2  (mitochondrion)
   Genes: (A0A0X8HRC3_9SACH and A0A109V045_9SACH) or A0A109V045_9SACH
   KEGG R00006; MetaNetX MNXR106335

15. acetohydroxy acid isomeroreductase (r_0096), EC 1.1.1.86
   2-acetyllactic acid + H+ + NADPH → (R)-2,3-dihydroxy-3-methylbutanoate + NADP(+)  (mitochondrion)
   Genes: A0A109UZP0_9SACH

16. dihydroxy-acid dehydratase (2,3-dihydroxy-3-methylbutanoate) (r_0352), EC 4.2.1.9
   (R)-2,3-dihydroxy-3-methylbutanoate → 3-methyl-2-oxobutanoate + H2O  (mitochondrion)
   Genes: A0A120K0U6_9SACH
   KEGG R04441; MetaNetX MNXR97358

17. L-serine deaminase (r_0689), EC 4.3.1.17, 4.3.1.19
   L-serine → ammonium + pyruvate  (cytoplasm)
   Genes: A0A109UY57_9SACH
   MetaNetX MNXR104339

18. L-threonine deaminase (r_0692), EC 4.3.1.17, 4.3.1.19
   L-threonine → 2-oxobutanoate + ammonium  (cytoplasm)
   Genes: A0A109UY57_9SACH
   MetaNetX MNXR104714

19. L-threonine deaminase (r_0693), EC 4.3.1.19
   L-threonine → 2-oxobutanoate + ammonium  (mitochondrion)
   Genes: A0A109UYD6_9SACH
   MetaNetX MNXR104714

20. 2-aceto-2-hydroxybutanoate synthase (r_0016), EC 2.2.1.6
   2-oxobutanoate + H+ + pyruvate → (S)-2-acetyl-2-hydroxybutanoate + CO2  (mitochondrion)
   Genes: (A0A0X8HRC3_9SACH and A0A109V045_9SACH) or A0A109V045_9SACH
   KEGG R08648; MetaNetX MNXR95260

21. ketol-acid reductoisomerase (2-aceto-2-hydroxybutanoate) (r_0669), EC 1.1.1.86
   (S)-2-acetyl-2-hydroxybutanoate + H+ + NADPH → (2R,3R)-2,3-dihydroxy-3-methylpentanoate + NADP(+)  (mitochondrion)
   Genes: A0A109UZP0_9SACH
   MetaNetX MNXR100902

22. dihydroxy-acid dehydratase (2,3-dihydroxy-3-methylpentanoate) (r_0353), EC 4.2.1.9
   (2R,3R)-2,3-dihydroxy-3-methylpentanoate → (S)-3-methyl-2-oxopentanoate + H2O  (mitochondrion)
   Genes: A0A120K0U6_9SACH
   KEGG R05070; MetaNetX MNXR97359